MapMan bin: Amino acid metabolism > degradation > branched-chain amino acid > branched-chain alpha-keto acid dehydrogenase complex > E1 2-oxoisovalerate dehydrogenase subcomplex > subunit alpha
Species: Quercus lobata
Database: MapMan bin assignment (PLAZA 5.0)
Identifier: 4.2.7.2.1.1
Parent bin: Amino acid metabolism > degradation > branched-chain amino acid > branched-chain alpha-keto acid dehydrogenase complex > E1 2-oxoisovalerate dehydrogenase subcomplex

Genes assigned to this bin (3):
- LOC115960822 (2-oxoisovalerate dehydrogenase subunit alpha 2, mitochondrial-like)
- LOC115993700 (2-oxoisovalerate dehydrogenase subunit alpha 2, mitochondrial-like)
- LOC115963511 (2-oxoisovalerate dehydrogenase subunit alpha 2, mitochondrial-like)
